MapMan bin: Amino acid metabolism > biosynthesis > shikimate family > tryptophan > phosphoribosyanthranilate isomerase
Species: Medicago truncatula
Database: MapMan bin assignment (PLAZA 5.0)
Identifier: 4.1.5.3.3
Parent bin: Amino acid metabolism > biosynthesis > shikimate family > tryptophan

Genes assigned to this bin (2):
- Medtr3g070890
- Medtr3g449480
